3-deoxy-D-manno-octulosonate biosynthesis in Cyanobium usitatum str. Tous

Class: Carbohydrate biosynthesis. Proteins placed by automatic annotation (unreviewed entries).

Sub-pathway: 3-deoxy-D-manno-octulosonate from D-ribulose 5-phosphate
Step 2 of 3: 3-deoxy-8-phosphooctulonate synthase (EC 2.5.1.55). Genes: kdsA (C7K55_08030, A0A2P7MUN3)
  D-arabinose 5-phosphate + phosphoenolpyruvate + H2O = 3-deoxy-alpha-D-manno-2-octulosonate-8-phosphate + phosphate [RHEA:14053]
